# Phenylalanine metabolism - Sturnira hondurensis
KEGG pathway shon00360
Organism: Sturnira hondurensis (Eukaryotes > Animals > Mammals > Chiroptera)
Genes are placed on KEGG's reference pathway by orthology. The organism may not use every step.
Class: Metabolism > Amino acid metabolism

Reactions
  Phenylacetyl-CoA => Phenylacetylglycine. Phenylacetyl-CoA + Glycine <=> Phenylacetylglycine + CoA (R05841, EC 2.3.1.192). Catalysed by glycine N-phenylacetyltransferase: GLYAT (118996869).
  Phenylpyruvate <=> L-Phenylalanine. L-Phenylalanine + 2-Oxoglutarate <=> Phenylpyruvate + L-Glutamate (R00694, EC 2.6.1.1, 2.6.1.5). Catalysed by tyrosine aminotransferase: TAT (118999245); aspartate aminotransferase, cytoplasmic: GOT1 (118990258), GOT1L1 (118993168); aspartate aminotransferase, mitochondrial: GOT2 (118983910).
  Phenylpyruvate => 2-Hydroxyphenylacetate. Phenylpyruvate + Oxygen <=> 2-Hydroxyphenylacetate + CO2 (R01372, EC 1.13.11.27). Catalysed by 4-hydroxyphenylpyruvate dioxygenase: HPD (118991065).
  Phenylacetaldehyde <=> Phenylacetic acid. Phenylacetaldehyde + NAD+ + H2O <=> Phenylacetic acid + NADH + H+ (R02536, EC 1.2.1.5). Catalysed by aldehyde dehydrogenase (NAD(P)+): ALDH3A1 (118976089), 118998380, ALDH3B1 (118998382).
  Phenylacetaldehyde <=> Phenylacetic acid. Phenylacetaldehyde + NADP+ + H2O <=> Phenylacetic acid + NADPH + H+ (R02537, EC 1.2.1.5). Catalysed by aldehyde dehydrogenase (NAD(P)+): ALDH3A1, 118998380, ALDH3B1.
  Phenylpyruvate <=> 2-Hydroxy-3-phenylpropenoate (R01378, EC 5.3.2.1). Catalysed by phenylpyruvate tautomerase: MIF (119001814).
  L-Phenylalanine => Phenylpyruvate. L-Phenylalanine + H2O + Oxygen <=> Phenylpyruvate + Ammonia + Hydrogen peroxide (R00689, EC 1.4.3.2). Catalysed by L-amino-acid oxidase: IL4I1 (118977598).
  L-Phenylalanine => Phenethylamine. L-Phenylalanine <=> Phenethylamine + CO2 (R00699, EC 4.1.1.28). Catalysed by aromatic-L-amino-acid/L-tryptophan decarboxylase: DDC (118983501).
  Phenethylamine <=> Phenylacetaldehyde. Phenethylamine + Oxygen + H2O <=> Phenylacetaldehyde + Ammonia + Hydrogen peroxide (R02613, EC 1.4.3.21, 1.4.3.4). Catalysed by monoamine oxidase: MAOB (118994607), MAOA (118994608); primary-amine oxidase: AOC3 (118978201), AOC2 (118978202).
  L-Phenylalanine => L-Tyrosine. Tetrahydrobiopterin + L-Phenylalanine + Oxygen <=> Dihydrobiopterin + L-Tyrosine + H2O (R01795, EC 1.14.16.1). Catalysed by phenylalanine-4-hydroxylase: PAH (119002537).
